L-lysine degradation via saccharopine pathway in Maribacter arcticus

Class: Amino-acid degradation. Proteins placed by automatic annotation (unreviewed entries).

Sub-pathway: glutaryl-CoA from L-lysine
Step 6 of 6: dihydrolipoyllysine-residue succinyltransferase (EC 2.3.1.61). Genes: SAMN05660866_01244 (A0A1T5AYU4)
  N(6)-[(R)-dihydrolipoyl]-L-lysyl-[protein] + succinyl-CoA = N(6)-[(R)-S(8)-succinyldihydrolipoyl]-L-lysyl-[protein] + CoA [RHEA:15213]
